Peptidoglycan biosynthesis in Blautia argi

Class: Cell wall biogenesis. Proteins placed by automatic annotation (unreviewed entries).

Member: D-alanine--D-alanine ligase (EC 6.3.2.4). Genes: ddl (DQQ01_01940, A0A2Z4U8A6)
  2 D-alanine + ATP = D-alanyl-D-alanine + ADP + phosphate + H(+) [RHEA:11224]
Member: UDP-N-acetylmuramate dehydrogenase (EC 1.3.1.98). Genes: murB (DQQ01_02510, A0A2Z4U887)
  UDP-N-acetyl-alpha-D-muramate + NADP(+) = UDP-N-acetyl-3-O-(1-carboxyvinyl)-alpha-D-glucosamine + NADPH + H(+) [RHEA:12248]
Member: glutamate racemase (EC 5.1.1.3). Genes: murI (DQQ01_14760, A0A2Z4UDS2)
  L-glutamate = D-glutamate [RHEA:12813]
Member: UDP-N-acetylmuramoyl-L-alanine--D-glutamate ligase (EC 6.3.2.9). Genes: murD (DQQ01_05155, A0A2Z4U9E7)
  UDP-N-acetyl-alpha-D-muramoyl-L-alanine + D-glutamate + ATP = UDP-N-acetyl-alpha-D-muramoyl-L-alanyl-D-glutamate + ADP + phosphate + H(+) [RHEA:16429]
Member: UDP-N-acetylglucosamine 1-carboxyvinyltransferase (EC 2.5.1.7). Genes: murA (DQQ01_01550, A0A2Z4U7T3), murA (DQQ01_05165, A0A2Z4U9F8)
  phosphoenolpyruvate + UDP-N-acetyl-alpha-D-glucosamine = UDP-N-acetyl-3-O-(1-carboxyvinyl)-alpha-D-glucosamine + phosphate [RHEA:18681]
Member: UDP-N-acetylmuramate--L-alanine ligase (EC 6.3.2.8). Genes: murC (DQQ01_14080, A0A2Z4UDM9)
  UDP-N-acetyl-alpha-D-muramate + L-alanine + ATP = UDP-N-acetyl-alpha-D-muramoyl-L-alanine + ADP + phosphate + H(+) [RHEA:23372]
Member: UDP-N-acetylmuramoyl-L-alanyl-D-glutamate--2,6-diaminopimelate ligase (EC 6.3.2.13). Genes: murE (DQQ01_04995, A0A2Z4U9A1)
  UDP-N-acetyl-alpha-D-muramoyl-L-alanyl-D-glutamate + meso-2,6-diaminopimelate + ATP = UDP-N-acetyl-alpha-D-muramoyl-L-alanyl-gamma-D-glutamyl-meso-2,6-diaminopimelate + ADP + phosphate + H(+) [RHEA:23676]
Member: peptidoglycan glycosyltransferase (EC 2.4.99.28). Genes: DQQ01_03145 (A0A2Z4U934)
  [GlcNAc-(1->4)-Mur2Ac(oyl-L-Ala-gamma-D-Glu-L-Lys-D-Ala-D-Ala)](n)-di-trans,octa-cis-undecaprenyl diphosphate + beta-D-GlcNAc-(1->4)-Mur2Ac(oyl-L-Ala-gamma-D-Glu-L-Lys-D-Ala-D-Ala)-di-trans,octa-cis-undecaprenyl diphosphate = [GlcNAc-(1->4)-Mur2Ac(oyl-L-Ala-gamma-D-Glu-L-Lys-D-Ala-D-Ala)](n+1)-di-trans,octa-cis-undecaprenyl diphosphate + di-trans,octa-cis-undecaprenyl diphosphate + H(+) [RHEA:23708]
Member: UDP-N-acetylmuramoyl-tripeptide--D-alanyl-D-alanine ligase (EC 6.3.2.10). Genes: murF (DQQ01_01945, A0A2Z4U7T4)
  D-alanyl-D-alanine + UDP-N-acetyl-alpha-D-muramoyl-L-alanyl-gamma-D-glutamyl-meso-2,6-diaminopimelate + ATP = UDP-N-acetyl-alpha-D-muramoyl-L-alanyl-gamma-D-glutamyl-meso-2,6-diaminopimeloyl-D-alanyl-D-alanine + ADP + phosphate + H(+) [RHEA:28374]
Member: phospho-N-acetylmuramoyl-pentapeptide-transferase (EC 2.7.8.13). Genes: mraY (DQQ01_05150, A0A2Z4U9D1)
  UDP-N-acetyl-alpha-D-muramoyl-L-alanyl-gamma-D-glutamyl-meso-2,6-diaminopimeloyl-D-alanyl-D-alanine + di-trans,octa-cis-undecaprenyl phosphate = di-trans,octa-cis-undecaprenyl diphospho-N-acetyl-alpha-D-muramoyl-L-alanyl-D-glutamyl-meso-2,6-diaminopimeloyl-D-alanyl-D-alanine + UMP [RHEA:28386]
Member: undecaprenyldiphospho-muramoylpentapeptide beta-N-acetylglucosaminyltransferase (EC 2.4.1.227). Genes: murG (DQQ01_02090, A0A2Z4U7W5)
  di-trans,octa-cis-undecaprenyl diphospho-N-acetyl-alpha-D-muramoyl-L-alanyl-D-glutamyl-meso-2,6-diaminopimeloyl-D-alanyl-D-alanine + UDP-N-acetyl-alpha-D-glucosamine = di-trans,octa-cis-undecaprenyl diphospho-[N-acetyl-alpha-D-glucosaminyl-(1->4)]-N-acetyl-alpha-D-muramoyl-L-alanyl-D-glutamyl-meso-2,6-diaminopimeloyl-D-alanyl-D-alanine + UDP + H(+) [RHEA:31227]
Member: lipid II isoglutaminyl synthase (glutamine-hydrolyzing) (EC 6.3.5.13); glutaminase (EC 3.5.1.2). Genes: gatD (DQQ01_02700, A0A2Z4U892)
  beta-D-GlcNAc-(1->4)-Mur2Ac(oyl-L-Ala-gamma-D-Glu-L-Lys-D-Ala-D-Ala)-di-trans,octa-cis-undecaprenyl diphosphate + L-glutamine + ATP + H2O = beta-D-GlcNAc-(1->4)-Mur2Ac(oyl-L-Ala-D-isoglutaminyl-L-Lys-D-Ala-D-Ala)-di-trans,octa-cis-undecaprenyl diphosphate + L-glutamate + ADP + phosphate + H(+) [RHEA:57928]
  L-glutamine + H2O = L-glutamate + NH4(+) [RHEA:15889]
Member: lipid II isoglutaminyl synthase (glutamine-hydrolyzing) (EC 6.3.5.13). Genes: murT (DQQ01_02705, A0A2Z4U886)
  beta-D-GlcNAc-(1->4)-Mur2Ac(oyl-L-Ala-gamma-D-Glu-L-Lys-D-Ala-D-Ala)-di-trans,octa-cis-undecaprenyl diphosphate + L-glutamine + ATP + H2O = beta-D-GlcNAc-(1->4)-Mur2Ac(oyl-L-Ala-D-isoglutaminyl-L-Lys-D-Ala-D-Ala)-di-trans,octa-cis-undecaprenyl diphosphate + L-glutamate + ADP + phosphate + H(+) [RHEA:57928]
  beta-D-GlcNAc-(1->4)-Mur2Ac(oyl-L-Ala-gamma-D-O-P-Glu-L-Lys-D-Ala-D-Ala)-di-trans,octa-cis-undecaprenyl diphosphate + NH4(+) = beta-D-GlcNAc-(1->4)-Mur2Ac(oyl-L-Ala-D-isoglutaminyl-L-Lys-D-Ala-D-Ala)-di-trans,octa-cis-undecaprenyl diphosphate + phosphate + H(+) [RHEA:57932]
  beta-D-GlcNAc-(1->4)-Mur2Ac(oyl-L-Ala-gamma-D-Glu-L-Lys-D-Ala-D-Ala)-di-trans,octa-cis-undecaprenyl diphosphate + ATP = beta-D-GlcNAc-(1->4)-Mur2Ac(oyl-L-Ala-gamma-D-O-P-Glu-L-Lys-D-Ala-D-Ala)-di-trans,octa-cis-undecaprenyl diphosphate + ADP [RHEA:59488]
Other members. Genes: DQQ01_06225 (A0A2Z4U9W6), DQQ01_10260 (A0A2Z4UC21), DQQ01_11395 (A0A2Z4UCC9), DQQ01_01935 (A0A2Z4UEJ9)
